A KEGG organism pathway
Organism: Capricornis sumatraensis (Sumatran serow) (Eukaryotes > Animals > Mammals > Artiodactyla)
Projected from a reference pathway through KEGG orthologs, so not all of it need apply to this organism.

Interactions and regulation (reference wiring, genes placed by orthology)
  FASLG activates FAS.
  CD80/CD86 activates CD28.
  138069569 [MHC1] has lost its interaction with 138096647 [KIR3DL]/138096955 [KIR3DL]/138078760 [KLRD1].

Genes
  TNF (138069470): tumor necrosis factor superfamily, member 2 [K03156]
  IL1A (138086594): interleukin 1 alpha [K04383]
  FASLG (138090829): tumor necrosis factor ligand superfamily member 6 [K04389]
  FAS (138070526): tumor necrosis factor receptor superfamily member 6 [K04390]
  IL1B (138081260): interleukin 1 beta [K04519]
  IFNG (138078463): interferon gamma [K04687]
  IL6 (138080389): interleukin 6 [K05405]
  CD80 (138091881): CD80 antigen [K05412]
  CD86 (138076324): CD86 antigen [K05413]
  IL2 (138093855): interleukin 2 [K05429]
  CD28 (138076670): CD28 antigen [K06470]
  138078760: killer cell lectin-like receptor subfamily D member 1 [K06516]
  138069569: BOLA class I histocompatibility antigen, alpha chain BL3-6-like [K06751]
  138069535: HLA class II histocompatibility antigen, DM beta chain isoform X1 [K06752]
  138069606: boLa class II histocompatibility antigen, DQB*0101 beta chain-like [K06752]
  138069658: HLA class II histocompatibility antigen, DO alpha chain-like [K06752]
  138069748: DLA class II histocompatibility antigen, DR-1 beta chain-like [K06752]
  138069768: DLA class II histocompatibility antigen, DR-1 beta chain-like [K06752]
  138097859: boLa class II histocompatibility antigen, DQB*0101 beta chain [K06752]
  138097876: boLa class II histocompatibility antigen, DQB*0101 beta chain-like [K06752]
  PRF1 (138087853): perforin 1 [K07818]
  138096647: putative killer cell immunoglobulin-like receptor like protein KIR3DP1 [K07980]
  138096955: putative killer cell immunoglobulin-like receptor-like protein KIR3DX1 [K07980]

The pathway described above: Graft-versus-host disease - Capricornis sumatraensis (Sumatran serow)
KEGG pathway csum05332
Class: Human Diseases > Immune disease
